Chlorella Ohadii GEM (fayazsoleymani/c_ohadii_GEM): siroheme biosynthesis
Organism: Chlorella ohadii
4 reactions and 1 gene.
The model file names no subsystems; reactions are grouped by the subsystem or pathway that their identifiers have in BiGG, VMH, KEGG or MetaCyc, so a group may be only a fragment of its pathway.

reaction | equation | compartment | EC | gene rule | PMID
S-adenosyl-L-methionine:uroporphyrinogen-III C-methyltransferase;uroporphyrinogen-III (C2)-methyltransferase;uroporphyrin-III (C2)-methyltransferase | uroporphyrinogen-III [mitochondrion] + S-adenosyl-L-methionine [mitochondrion] + 0.000118299 prot_KAI7845979.1 [0] => precorrin-1 [mitochondrion] + H+ [mitochondrion] + S-adenosyl-L-homocysteine [mitochondrion] | several | - | KAI7839770.1 | -
uroporphyrinogen-III (C7)-methyltransferase;uroporphyrin-III (C7)-methyltransferase;S-adenosyl-L-methionine:precorrin-1 C-methyltransferase | precorrin-1 [mitochondrion] + S-adenosyl-L-methionine [mitochondrion] + 0.000111462 prot_KAI7840764.1 [0] => precorrin-2 [mitochondrion] + S-adenosyl-L-homocysteine [mitochondrion] | several | - | KAI7839770.1 | -
precorrin-2 dehydrogenase | precorrin-2 [mitochondrion] + NAD+ [mitochondrion] + 6.33118e-05 prot_KAI7837968.1 [0] => 2 H+ [mitochondrion] + sirohydrochlorin [mitochondrion] + NADH [mitochondrion] | several | 1.3.1.76 | KAI7839770.1 | -
sirohydrochlorin ferrochelatase | sirohydrochlorin [mitochondrion] + Fe2+ [mitochondrion] + 2.6703e-05 prot_KAI7836723.1 [0] => 2 H+ [mitochondrion] + siroheme [mitochondrion] | several | 4.99.1.4 | KAI7839770.1 | -